Organism: Pyrodictium delaneyi Su06, genome GCF_001412615.1 (Crenarchaeota); 21 of 26 orthologous groups of one pathway present.

- AlaS, Alanyl-tRNA synthetase (COG0013; EC 6.1.1.7): Pyrde_RS02325 (WP_082419418.1, 917 aa)
- AsnS, Aspartyl/asparaginyl-tRNA synthetase (COG0017; EC 6.1.1.22): Pyrde_RS02940 (WP_055408054.1, 442 aa)
- ArgS, Arginyl-tRNA synthetase (COG0018; EC 6.1.1.19): Pyrde_RS05825 (WP_055409004.1, 665 aa)
- CysS, Cysteinyl-tRNA synthetase (COG0215; EC 6.1.1.16): Pyrde_RS05780 (WP_055408988.1, 483 aa)
- GatA, Asp-tRNAAsn/Glu-tRNAGln amidotransferase A subunit or related amidase (COG0154; EC 6.3.5.7): Pyrde_RS09945 (WP_055410405.1, 497 aa)
- GatB, Asp-tRNAAsn/Glu-tRNAGln amidotransferase B subunit (COG0064): Pyrde_RS07895 (WP_055409705.1, 484 aa)
- GatC, Asp-tRNAAsn/Glu-tRNAGln amidotransferase C subunit (COG0721): Pyrde_RS06040 (WP_055409073.1, 96 aa)
- GRS1, Glycyl-tRNA synthetase (COG0423; EC 6.1.1.14): Pyrde_RS03015 (WP_055410668.1, 590 aa)
- HisS, Histidyl-tRNA synthetase (COG0124; EC 6.1.1.21): Pyrde_RS08525 (WP_055409914.1, 430 aa)
- IleS, Isoleucyl-tRNA synthetase (COG0060; EC 6.1.1.5): Pyrde_RS04305 (WP_055408516.1, 985 aa)
- LeuS, Leucyl-tRNA synthetase (COG0495; EC 6.1.1.4): Pyrde_RS05515 (WP_231656693.1, 987 aa)
- LysS, Lysyl-tRNA synthetase (class I) (COG1384; EC 6.1.1.6): Pyrde_RS03055 (WP_197272726.1, 563 aa)
- MetG, Methionyl-tRNA synthetase (COG0143; EC 6.1.1.10): Pyrde_RS05960 (WP_055410807.1, 573 aa)
- PheS, Phenylalanyl-tRNA synthetase alpha subunit (COG0016; EC 6.1.1.20): Pyrde_RS08220 (WP_055409816.1, 497 aa)
- PheT, Phenylalanyl-tRNA synthetase beta subunit (COG0072; EC 6.1.1.20): Pyrde_RS08225 (WP_055409817.1, 552 aa)
- ProS, Prolyl-tRNA synthetase (COG0442; EC 6.1.1.15): Pyrde_RS06510 (WP_055409224.1, 483 aa)
- SerS, Seryl-tRNA synthetase (COG0172; EC 6.1.1.11): Pyrde_RS05475 (WP_055408888.1, 460 aa)
- TrpS, Tryptophanyl-tRNA synthetase (COG0180; EC 6.1.1.2): Pyrde_RS08495 (WP_156328041.1, 376 aa)
- TyrS, Tyrosyl-tRNA synthetase (COG0162; EC 6.1.1.1): Pyrde_RS08230 (WP_055410896.1, 362 aa)
- ThrS, Threonyl-tRNA synthetase (COG0441; EC 6.1.1.3): Pyrde_RS08585 (WP_055409932.1, 631 aa)
- ValS, Valyl-tRNA synthetase (COG0525; EC 6.1.1.9): Pyrde_RS08185 (WP_055409805.1, 827 aa)
Not found in this genome: AspS (COG0173), GlyS (COG0751), GlyQ (COG0752), LysU (COG1190), SepRS (COG2024)

Pathway or system: Aminoacyl-tRNA synthetases.
